Lipoprotein biosynthesis (diacylglyceryl transfer) in Pseudosporangium ferrugineum

Class: Protein modification. Proteins placed by automatic annotation (unreviewed entries).

Member: phosphatidylglycerol--prolipoprotein diacylglyceryl transferase (EC 2.5.1.145). Genes: lgt (CLV70_1345, A0A2T0RDY2), lgt (CLV70_105186, A0A2T0S9A5)
  L-cysteinyl-[prolipoprotein] + a 1,2-diacyl-sn-glycero-3-phospho-(1'-sn-glycerol) = an S-1,2-diacyl-sn-glyceryl-L-cysteinyl-[prolipoprotein] + sn-glycerol 1-phosphate + H(+) [RHEA:56712]
